Organism: Homo sapiens

Predicted complexes listed under this subunit:
- [this subunit], TM2D1 [hu.MAP3]
- [this subunit], TM2D1, TMT1A [hu.MAP2]
- KCNN4, [this subunit], TM2D1 [hu.MAP3]
- SLC44A1, [this subunit], TMT1A [hu.MAP]
- [this subunit], TMT1A [hu.MAP, hu.MAP2]
- TSPAN14, [this subunit], TM2D1 [hu.MAP3]
- KCNN4, TSPAN14, [this subunit], TM2D1 [hu.MAP3]
- GABRE, CES3, TMEM25, [this subunit], BSCL2 [hu.MAP2]

Subunit: TSPAN17